A KEGG organism pathway
Organism: Streptomyces camelliae (Prokaryotes > Bacteria > Actinomycetota > Streptomyces)
The steps and any description are KEGG's general ones. This genome's genes are matched to them by orthology.

## Reactions
  N-Monomethyl-2-aminoethylphosphonate => Phosphonoacetaldehyde. N-Monomethyl-2-aminoethylphosphonate + Oxygen + H2O <=> Phosphonoacetaldehyde + Methylamine + Hydrogen peroxide (R13384, EC 1.5.3.27). Catalysed by 2-(methylaminoethyl)phosphonate oxidase: O1G22_26470.
  2-Aminoethylphosphonate => Phosphonoacetaldehyde. 2-Aminoethylphosphonate + Oxygen + H2O <=> Phosphonoacetaldehyde + Ammonia + Hydrogen peroxide (R13389, EC 1.5.3.27). Catalysed by 2-(methylaminoethyl)phosphonate oxidase: O1G22_26470.

The pathway described above: Phosphonate and phosphinate metabolism - Streptomyces camelliae
KEGG pathway scaj00440
Class: Metabolism > Metabolism of other amino acids
